L-threonine degradation via oxydo-reductase pathway in Mariniradius saccharolyticus AK6

Class: Amino-acid degradation. Proteins placed by automatic annotation (unreviewed entries).

Sub-pathway: glycine from L-threonine
Step 2 of 2: glycine C-acetyltransferase (EC 2.3.1.29). Genes: kbl (C943_00311, M7XDS1)
  glycine + acetyl-CoA = (2S)-2-amino-3-oxobutanoate + CoA [RHEA:20736]
